Pentose phosphate pathway in Campylobacter pinnipediorum subsp. caledonicus

Class: Carbohydrate degradation. Proteins placed by automatic annotation (unreviewed entries).

Sub-pathway: D-glyceraldehyde 3-phosphate and beta-D-fructose 6-phosphate from D-ribose 5-phosphate and D-xylulose 5-phosphate (non-oxidative stage)
Step 2 of 3: transaldolase (EC 2.2.1.2). Genes: tal (CPIN18021_1529, A0A1S6U9A1)
  D-sedoheptulose 7-phosphate + D-glyceraldehyde 3-phosphate = D-erythrose 4-phosphate + beta-D-fructose 6-phosphate [RHEA:17053]
